Carbon fixation in photosynthetic organisms - Paenibacillus larvae
KEGG pathway plv00710
Organism: Paenibacillus larvae (Prokaryotes > Bacteria > Bacilli > Paenibacillus)
The steps and any description are KEGG's general ones. This genome's genes are matched to them by orthology.
Class: Metabolism > Energy metabolism

CAM (Crassulacean acid metabolism), dark (module M00168, complete in this genome):
1) Phosphoenolpyruvate + CO2 => Oxaloacetate. Orthophosphate + Oxaloacetate <=> H2O + Phosphoenolpyruvate + CO2 (R00345, EC 4.1.1.31). Catalysed by phosphoenolpyruvate carboxylase: ppc (ERIC2_c37850).
2) Oxaloacetate => (S)-Malate. (S)-Malate + NAD+ <=> Oxaloacetate + NADH + H+ (R00342, EC 1.1.1.37). Catalysed by malate dehydrogenase: mdh (ERIC2_c34230).

Reductive pentose phosphate cycle (Calvin cycle) (module M00165, partly present):
1) CO2 + D-Ribulose 1,5-bisphosphate => 3-Phospho-D-glycerate. Reaction R00024. No gene is listed for this step.
2) 3-Phospho-D-glycerate => 3-Phospho-D-glyceroyl phosphate. ATP + 3-Phospho-D-glycerate <=> ADP + 3-Phospho-D-glyceroyl phosphate (R01512, EC 2.7.2.3). Catalysed by phosphoglycerate kinase: pgk (ERIC2_c02600).
3) 3-Phospho-D-glyceroyl phosphate => D-Glyceraldehyde 3-phosphate. D-Glyceraldehyde 3-phosphate + Orthophosphate + NAD+ <=> 3-Phospho-D-glyceroyl phosphate + NADH + H+ (R01061, EC 1.2.1.12, 1.2.1.59). Catalysed by glyceraldehyde 3-phosphate dehydrogenase (phosphorylating): gap (ERIC2_c02590); glyceraldehyde-3-phosphate dehydrogenase (NAD(P)+) (phosphorylating): gapB (ERIC2_c06130). Alternatively: D-Glyceraldehyde 3-phosphate + Orthophosphate + NADP+ <=> 3-Phospho-D-glyceroyl phosphate + NADPH + H+ (R01063, EC 1.2.1.59). Catalysed by glyceraldehyde-3-phosphate dehydrogenase (NAD(P)+) (phosphorylating): gapB.
4) D-Glyceraldehyde 3-phosphate <=> Glycerone phosphate (R01015, EC 5.3.1.1). Catalysed by triosephosphate isomerase (TIM): tpiA (ERIC2_c02610).
5) D-Glyceraldehyde 3-phosphate + Glycerone phosphate => D-Fructose 1,6-bisphosphate. D-Fructose 1,6-bisphosphate <=> Glycerone phosphate + D-Glyceraldehyde 3-phosphate (R01068, EC 4.1.2.13). Catalysed by fructose-bisphosphate aldolase, class II: fba (ERIC2_c38990).
6) D-Fructose 1,6-bisphosphate => D-Fructose 6-phosphate. D-Fructose 1,6-bisphosphate + H2O <=> D-Fructose 6-phosphate + Orthophosphate (R00762, EC 3.1.3.11). Catalysed by fructose-1,6-bisphosphatase II: glpX (ERIC2_c11920).
7) D-Fructose 6-phosphate + D-Glyceraldehyde 3-phosphate <=> D-Erythrose 4-phosphate + D-Xylulose 5-phosphate (R01067, EC 2.2.1.1). Catalysed by transketolase: tkt (ERIC2_c37190).
8) D-Erythrose 4-phosphate + Glycerone phosphate => Sedoheptulose 1,7-bisphosphate. Sedoheptulose 1,7-bisphosphate <=> Glycerone phosphate + D-Erythrose 4-phosphate (R01829, EC 4.1.2.13). Catalysed by fructose-bisphosphate aldolase, class II: fba.
9) From the product of step 7: D-Erythrose 4-phosphate + D-Fructose 6-phosphate => Sedoheptulose 7-phosphate + D-Glyceraldehyde 3-phosphate. Sedoheptulose 7-phosphate + D-Glyceraldehyde 3-phosphate <=> D-Erythrose 4-phosphate + D-Fructose 6-phosphate (R08575, EC 2.2.1.2). Catalysed by transaldolase: tal (ERIC2_c11910).
10) From the product of step 8: Sedoheptulose 1,7-bisphosphate => Sedoheptulose 7-phosphate. Reaction R01845. No gene is listed for this step.
11) Sedoheptulose 7-phosphate + D-Glyceraldehyde 3-phosphate <=> D-Ribose 5-phosphate + D-Xylulose 5-phosphate (R01641, EC 2.2.1.1). Catalysed by transketolase: tkt.
12) D-Ribose 5-phosphate <=> D-Ribulose 5-phosphate (R01056, EC 5.3.1.6). Catalysed by ribose 5-phosphate isomerase A: rpiA (ERIC2_c12190); ribose 5-phosphate isomerase B: ywlF (ERIC2_c00390).
13) From the product of step 11: D-Xylulose 5-phosphate => D-Ribulose 5-phosphate. D-Ribulose 5-phosphate <=> D-Xylulose 5-phosphate (R01529, EC 5.1.3.1). Catalysed by ribulose-phosphate 3-epimerase: rpe (ERIC2_c22660).
14) D-Ribulose 5-phosphate => D-Ribulose 1,5-bisphosphate. Reaction R01523. No gene is listed for this step.

Further reactions:
- Pyruvate => Phosphoenolpyruvate. ATP + Pyruvate + Orthophosphate <=> AMP + Phosphoenolpyruvate + Diphosphate (R00206, EC 2.7.9.1). Catalysed by pyruvate, orthophosphate dikinase: ppdK (ERIC2_c19720).

Modules complete in this genome:
- CAM (Crassulacean acid metabolism), dark (M00168)
